# Cell wall organisation > cutin and suberin > cuticular lipid formation > very-long-chain fatty acyl omega-hydroxylase (CYP86B)

Organism: Arabidopsis thaliana
Source: MapMan bin assignment (MapMan store resource 532)

Genes assigned to this bin (2):
- AT5G08250 (Cytochrome P450 superfamily protein)
- CYP86B1 (cytochrome P450, family 86, subfamily B, polypeptide 1)

Identifier: 21.9.1.3
Parent bin: Cell wall organisation > cutin and suberin > cuticular lipid formation
